Multi-process regulation > Programmed Cell Death (PCD) system > BON-interacting PCD co-suppressor (BAP)
Carica papaya, MapMan bin assignment (PLAZA 5.0)

Identifier: 27.2.6
Parent bin: Multi-process regulation > Programmed Cell Death (PCD) system

Genes assigned to this bin (1):
- Cpa.g.sc2701.2
